Organism: Physcomitrium patens
Source: MapMan bin assignment (PLAZA 5.0)

MRNA chaperone (6):
Pp3s42_344, LOC112283522, Pp3s42_340, LOC112282897, LOC112282656, Pp3c5_7880

ICE-CBF acclimation transcriptional cascade (3):
- LOC112277041 (uncharacterized LOC112277041)
- LOC112287800 (uncharacterized LOC112287800)
- LOC112292197 (uncharacterized LOC112292197)

MapMan bin: External stimuli response > temperature > cold response
Identifier: 26.4.3
Parent bin: External stimuli response > temperature
Child terms with annotated genes: External stimuli response > temperature > cold response > cold-responsive mRNA chaperone (CSD) (6); External stimuli response > temperature > cold response > ICE-CBF cold acclimation transcriptional cascade (3)
